EMBL GEMs Bradyrhizobium erythrophlei GAS478: Cysteine Metabolism
Organism: Bradyrhizobium erythrophlei GAS478
11 reactions and 25 genes.
The model file names no subsystems; reactions are grouped by the subsystem or pathway that their identifiers have in BiGG, VMH, KEGG or MetaCyc, so a group may be only a fragment of its pathway.

1. Alanyl aminopeptidase (cys-gly), EC 3.4.13.18
   Cys-Gly + H2O => L-Cysteine + Glycine  (cytosol)
   Genes: WP_074273056.1 or WP_074273382.1 or WP_074277369.1

2. Cysteine synthase  Thiosulfate, EC 2.5.1.47, 2.5.1.49, 4.2.99.8
   O-Acetyl-L-serine + Reduced thioredoxin + Thiosulfate <=> Acetate + L-Cysteine + H+ + Sulfite + Oxidized thioredoxin  (cytosol)

3. Cysteine Desulfhydrase, EC 4.4.1.8
   L-Cysteine + H2O => Hydrogen sulfide + Ammonium + Pyruvate  (cytosol)
   Genes: WP_074271670.1 or WP_074276656.1 or WP_074277000.1

4. Cysteine synthase, EC 2.5.1.65
   O-Acetyl-L-serine + Hydrogen sulfide => Acetate + L-Cysteine + H+  (cytosol)
   Genes: WP_074276441.1 or WP_074276676.1 or WP_074276995.1

5. Sulfate adenyltransferase, EC 2.7.7.4
   ATP + GTP + H2O + Sulfate => Adenosine 5'-phosphosulfate + GDP + Phosphate + Diphosphate  (cytosol)
   Genes: WP_074276036.1 or (WP_074272811.1 and WP_074278071.1) or (WP_074277412.1 and WP_074278071.1)

6. Adenylyl-sulfate kinase, EC 2.7.1.25
   Adenosine 5'-phosphosulfate + ATP => ADP + H+ + 3'-Phosphoadenylyl sulfate  (cytosol)
   Genes: WP_074274217.1

7. Phosphoadenylyl-sulfate reductase (thioredoxin), EC 1.8.4.8
   3'-Phosphoadenylyl sulfate + Reduced thioredoxin => 2 H+ + Adenosine 3',5'-bisphosphate + Sulfite + Oxidized thioredoxin  (cytosol)
   Genes: WP_074272195.1 or WP_074273102.1

8. 3',5'-bisphosphate nucleotidase, EC 3.1.3.7
   H2O + Adenosine 3',5'-bisphosphate => AMP + Phosphate  (cytosol)
   Genes: WP_074273441.1 or WP_074276628.1 or WP_074278951.1

9. Phosphoadenylyl-sulfate reductase (glutaredoxin), EC 1.8.4.8
   Glutaredoxin (reduced) + 3'-Phosphoadenylyl sulfate => Glutaredoxin (oxidized) + 2 H+ + Adenosine 3',5'-bisphosphate + Sulfite  (cytosol)
   Genes: WP_074272616.1 or WP_074274992.1

10. Serine O-acetyltransferase, EC 2.3.1.30
   Acetyl-CoA + L-Serine <=> O-Acetyl-L-serine + CoA  (cytosol)
   Genes: WP_074275342.1 or WP_074277106.1 or WP_083641662.1

11. O-acetyl-L-serine sulfhydrylase, EC 2.5.1.47
   O-Acetyl-L-serine + Thiosulfate => Acetate + S-Sulfo-L-cysteine  (cytosol)
   Genes: WP_074273456.1

Genes: WP_074274217.1, WP_074273056.1, WP_074273382.1, WP_074277369.1, WP_074273441.1, WP_074276628.1, WP_074278951.1, WP_074271670.1, WP_074276656.1, WP_074277000.1, WP_074276441.1, WP_074276676.1, WP_074276995.1, WP_074272195.1, WP_074273102.1, WP_074272616.1, WP_074274992.1, WP_074276036.1, WP_074272811.1, WP_074278071.1, WP_074277412.1, WP_074275342.1, WP_074277106.1, WP_083641662.1, WP_074273456.1